A KEGG organism pathway
Organism: Microbacterium proteolyticum (Prokaryotes > Bacteria > Actinomycetota > Microbacterium)
Genes are placed on KEGG's reference pathway by orthology. The organism may not use every step.
Only part of this genome's gene assignments is listed here.

Genes
- rplJ (AB0870_13370): large subunit ribosomal protein L10 [K02864]
- rplK (AB0870_13440): large subunit ribosomal protein L11 [K02867]
- rplM (AB0870_03185): 50S ribosomal protein L13 [K02871]
- rplN (AB0870_02700): large subunit ribosomal protein L14 [K02874]
- rplO (AB0870_02740): large subunit ribosomal protein L15 [K02876]
- rplP (AB0870_02685): large subunit ribosomal protein L16 [K02878]
- rplR (AB0870_02725): large subunit ribosomal protein L18 [K02881]
- rplT (AB0870_05535): large subunit ribosomal protein L20 [K02887]
- rplU (AB0870_08870): large subunit ribosomal protein L21 [K02888]
- rplW (AB0870_02660): large subunit ribosomal protein L23 [K02892]
- rplX (AB0870_02705): large subunit ribosomal protein L24 [K02895]
- rpmA (AB0870_08865): large subunit ribosomal protein L27 [K02899]
- rpmB (AB0870_16845): large subunit ribosomal protein L28 [K02902]
- rpmC (AB0870_02690): large subunit ribosomal protein L29 [K02904]
- rplC (AB0870_02650): large subunit ribosomal protein L3 [K02906]
- rpmD (AB0870_02735): large subunit ribosomal protein L30 [K02907]
- rpmG (AB0870_16840): large subunit ribosomal protein L33 [K02913]
- rpmH (AB0870_17975): large subunit ribosomal protein L34 [K02914]
- rpmJ (AB0870_02770): large subunit ribosomal protein L36 [K02919]
- ykgO (AB0870_03410): large subunit ribosomal protein L36 [K02919]
- rplE (AB0870_02710): large subunit ribosomal protein L5 [K02931]
- rplL (AB0870_13365): large subunit ribosomal protein L7/L12 [K02935]
- rplI (AB0870_17680): large subunit ribosomal protein L9 [K02939]
- rpsA (AB0870_06810): small subunit ribosomal protein S1 [K02945]
- rpsL (AB0870_02495): small subunit ribosomal protein S12 [K02950]
- rpsM (AB0870_02775): small subunit ribosomal protein S13 [K02952]
- rpsN (AB0870_16835): small subunit ribosomal protein S14 [K02954]
- rpsP (AB0870_09345): small subunit ribosomal protein S16 [K02959]
- rpsQ (AB0870_02695): small subunit ribosomal protein S17 [K02961]
- rpsR (AB0870_17685): small subunit ribosomal protein S18 [K02963]
- rpsS (AB0870_02670): small subunit ribosomal protein S19 [K02965]
- rpsB (AB0870_09265): small subunit ribosomal protein S2 [K02967]
- rpsC (AB0870_02680): small subunit ribosomal protein S3 [K02982]
- rpsD (AB0870_07675): small subunit ribosomal protein S4 [K02986]
- rpsE (AB0870_02730): small subunit ribosomal protein S5 [K02988]
- rpsF (AB0870_17695): small subunit ribosomal protein S6 [K02990]
- rpsG (AB0870_02500): small subunit ribosomal protein S7 [K02992]
- rpsH (AB0870_02715): small subunit ribosomal protein S8 [K02994]
- rpsI (AB0870_03190): small subunit ribosomal protein S9 [K02996]

This pathway is Ribosome - Microbacterium proteolyticum.
KEGG pathway mprl03010
Class: Genetic Information Processing > Translation
